Terpenoid backbone biosynthesis - Thalassomonas haliotis
KEGG pathway that00900
Organism: Thalassomonas haliotis (Prokaryotes > Bacteria > other Gammaproteobacteria > Thalassomonas)
Projected from a reference pathway through KEGG orthologs, so not all of it need apply to this organism.
Class: Metabolism > Metabolism of terpenoids and polyketides

Terpenoids, also known as isoprenoids, are a large class of natural products consisting of isoprene (C5) units. There are two biosynthetic pathways, the mevalonate pathway and the non-mevalonate pathway or the MEP/DOXP pathway, for the terpenoid building blocks: isopentenyl diphosphate (IPP) and dimethylallyl diphosphate (DMAPP). The action of prenyltransferases then generates higher-order building blocks: geranyl diphosphate (GPP), farsenyl diphosphate (FPP), and geranylgeranyl diphosphate (GGPP), which are the precursors of monoterpenoids (C10), sesquiterpenoids (C15), and diterpenoids (C20), respectively. Condensation of these building blocks gives rise to the precursors of sterols (C30) and carotenoids (C40). The MEP/DOXP pathway is absent in higher animals and fungi, but in green plants the MEP/DOXP and mevalonate pathways co-exist in separate cellular compartments. The MEP/DOXP pathway, operating in the plastids, is responsible for the formation of essential oil monoterpenes and linalyl acetate, some sesquiterpenes, diterpenes, and carotenoids and phytol. The mevalonate pathway, operating in the cytosol, gives rise to triterpenes, sterols, and most sesquiterpenes.

C5 isoprenoid biosynthesis, non-mevalonate pathway (module M00096, partly present)
(1) D-Glyceraldehyde 3-phosphate + Pyruvate <=> 1-Deoxy-D-xylulose 5-phosphate. Pyruvate + D-Glyceraldehyde 3-phosphate <=> 1-Deoxy-D-xylulose 5-phosphate + CO2 (R05636, EC 2.2.1.7). Catalysed by 1-deoxy-D-xylulose-5-phosphate synthase: dxs (H3N35_05470).
(2) 1-Deoxy-D-xylulose 5-phosphate => 2-C-Methyl-D-erythritol 4-phosphate. 2-C-Methyl-D-erythritol 4-phosphate + NADP+ <=> 1-Deoxy-D-xylulose 5-phosphate + NADPH + H+ (R05688, EC 1.1.1.267). Catalysed by 1-deoxy-D-xylulose-5-phosphate reductoisomerase: ispC (H3N35_19460).
(3) 2-C-Methyl-D-erythritol 4-phosphate => 4-(Cytidine 5'-diphospho)-2-C-methyl-D-erythritol. 2-C-Methyl-D-erythritol 4-phosphate + CTP <=> 4-(Cytidine 5'-diphospho)-2-C-methyl-D-erythritol + Diphosphate (R05633, EC 2.7.7.60). Catalysed by 2-C-methyl-D-erythritol 4-phosphate cytidylyltransferase: ispD (H3N35_05005).
(4) 4-(Cytidine 5'-diphospho)-2-C-methyl-D-erythritol => 2-Phospho-4-(cytidine 5'-diphospho)-2-C-methyl-D-erythritol. 4-(Cytidine 5'-diphospho)-2-C-methyl-D-erythritol + ATP <=> 2-Phospho-4-(cytidine 5'-diphospho)-2-C-methyl-D-erythritol + ADP (R05634, EC 2.7.1.148). Catalysed by 4-diphosphocytidyl-2-C-methyl-D-erythritol kinase: ispE (H3N35_19665).
(5) 2-Phospho-4-(cytidine 5'-diphospho)-2-C-methyl-D-erythritol => 2-C-Methyl-D-erythritol 2,4-cyclodiphosphate. 2-Phospho-4-(cytidine 5'-diphospho)-2-C-methyl-D-erythritol <=> 2-C-Methyl-D-erythritol 2,4-cyclodiphosphate + CMP (R05637, EC 4.6.1.12). Catalysed by 2-C-methyl-D-erythritol 2,4-cyclodiphosphate synthase: ispF (H3N35_05010).
(6) 2-C-Methyl-D-erythritol 2,4-cyclodiphosphate => 1-Hydroxy-2-methyl-2-butenyl 4-diphosphate. 2-C-Methyl-D-erythritol 2,4-cyclodiphosphate + 2 Reduced ferredoxin <=> 1-Hydroxy-2-methyl-2-butenyl 4-diphosphate + H2O + 2 Oxidized ferredoxin (R08689, EC 1.17.7.1). Catalysed by (E)-4-hydroxy-3-methylbut-2-enyl-diphosphate synthase: ispG (H3N35_04270). Alternatively: 1-Hydroxy-2-methyl-2-butenyl 4-diphosphate + H2O + Oxidized flavodoxin <=> 2-C-Methyl-D-erythritol 2,4-cyclodiphosphate + Reduced flavodoxin (R10859, EC 1.17.7.3). Catalysed by (E)-4-hydroxy-3-methylbut-2-enyl-diphosphate synthase: ispG.
(7) 1-Hydroxy-2-methyl-2-butenyl 4-diphosphate => Isopentenyl diphosphate. 1-Hydroxy-2-methyl-2-butenyl 4-diphosphate + 2 Reduced ferredoxin + 2 H+ <=> Isopentenyl diphosphate + 2 Oxidized ferredoxin + H2O (R05884, EC 1.17.7.4). Catalysed by 4-hydroxy-3-methylbut-2-en-1-yl diphosphate reductase: ispH (H3N35_21105).
(8) Isopentenyl diphosphate <=> Dimethylallyl diphosphate. Reaction R01123. No gene is listed for this step.

C10-C20 isoprenoid biosynthesis, bacteria (module M00364, partly present)
(1) Dimethylallyl diphosphate + Isopentenyl diphosphate => Geranyl diphosphate. Dimethylallyl diphosphate + Isopentenyl diphosphate <=> Diphosphate + Geranyl diphosphate (R01658, EC 2.5.1.1). Catalysed by farnesyl diphosphate synthase: ispA (H3N35_05475).
(2) Geranyl diphosphate + Isopentenyl diphosphate => trans,trans-Farnesyl diphosphate. Geranyl diphosphate + Isopentenyl diphosphate <=> Diphosphate + trans,trans-Farnesyl diphosphate (R02003, EC 2.5.1.10). Catalysed by farnesyl diphosphate synthase: ispA.
(3) trans,trans-Farnesyl diphosphate + Isopentenyl diphosphate => Geranylgeranyl diphosphate. Reaction R02061. No gene is listed for this step.

Further reactions
- Acetyl-CoA <=> Acetoacetyl-CoA. 2 Acetyl-CoA <=> CoA + Acetoacetyl-CoA (R00238, EC 2.3.1.9). Catalysed by acetyl-CoA C-acetyltransferase: H3N35_08835, H3N35_16620.
- trans-Anhydromevalonate 5-phosphate => Isopentenyl phosphate. trans-Anhydromevalonate 5-phosphate <=> Isopentenyl phosphate + CO2 (R12895, EC 4.1.1.126). Catalysed by flavin prenyltransferase: H3N35_25175.
- 1-Hydroxy-2-methyl-2-butenyl 4-diphosphate => Dimethylallyl diphosphate. Dimethylallyl diphosphate + 2 Oxidized ferredoxin + H2O <=> 1-Hydroxy-2-methyl-2-butenyl 4-diphosphate + 2 Reduced ferredoxin + 2 H+ (R08210, EC 1.17.7.4). Catalysed by 4-hydroxy-3-methylbut-2-en-1-yl diphosphate reductase: ispH.
- trans,trans-Farnesyl diphosphate => di-trans,poly-cis-Undecaprenyl diphosphate. trans,trans-Farnesyl diphosphate + 8 Isopentenyl diphosphate <=> di-trans,poly-cis-Undecaprenyl diphosphate + 8 Diphosphate (R06447, EC 2.5.1.31). Catalysed by undecaprenyl diphosphate synthase: uppS (H3N35_19470).
- trans,trans-Farnesyl diphosphate => all-trans-Octaprenyl diphosphate. trans,trans-Farnesyl diphosphate + 5 Isopentenyl diphosphate <=> all-trans-Octaprenyl diphosphate + 5 Diphosphate (R09248, EC 2.5.1.90). Catalysed by octaprenyl-diphosphate synthase: ispB (H3N35_02430).

Compounds on the reference map, across all species
Pyruvate; Acetyl-CoA; D-Glyceraldehyde 3-phosphate; Isopentenyl diphosphate; Dimethylallyl diphosphate; Acetoacetyl-CoA; Geranyl diphosphate; Geranylgeranyl diphosphate; (S)-3-Hydroxy-3-methylglutaryl-CoA; (R)-Mevalonate; trans,trans-Farnesyl diphosphate; (R)-5-Phosphomevalonate; (2E,6E)-Farnesol; (R)-5-Diphosphomevalonate; all-trans-Hexaprenyl diphosphate; cis-1,4-Polyisoprene; 2-trans,6-trans-Farnesal; all-trans-Nonaprenyl diphosphate; all-trans-Octaprenyl diphosphate; all-trans-Heptaprenyl diphosphate; Protein C-terminal S-farnesyl-L-cysteine; di-trans,poly-cis-Undecaprenyl diphosphate; Protein C-terminal S-farnesyl-L-cysteine methyl ester; Phytyl diphosphate; ditrans,polycis-Polyprenyl diphosphate; Polyprenol; 2-C-Methyl-D-erythritol 4-phosphate; 4-(Cytidine 5'-diphospho)-2-C-methyl-D-erythritol; 2-Phospho-4-(cytidine 5'-diphospho)-2-C-methyl-D-erythritol; 1-Deoxy-D-xylulose 5-phosphate; 2-C-Methyl-D-erythritol 2,4-cyclodiphosphate; 1-Hydroxy-2-methyl-2-butenyl 4-diphosphate; Isoprene; 2-cis,6-trans-Farnesyl diphosphate; all-trans-Decaprenyl diphosphate; trans,octacis-Decaprenyl diphosphate; Farnesylcysteine; 2-cis,6-cis-Farnesyl diphosphate; tritrans,heptacis-Undecaprenyl diphosphate; trans,polycis-Polyprenyl diphosphate; S-Farnesyl protein; trans,trans-Farnesyl phosphate; Isopentenyl phosphate; (R)-Mevalonate 3-phosphate; (R)-Mevalonate 3,5-bisphosphate; trans-Anhydromevalonate 5-phosphate

Related pathways
- Glycolysis / Gluconeogenesis; Ubiquinone and other terpenoid-quinone biosynthesis; Cysteine and methionine metabolism
